One subsystem of EMBL GEMs Flavobacterium sasangense DSM 21067, a genome-scale metabolic model of Flavobacterium sasangense DSM 21067: 3 reactions and 5 genes.
The model file names no subsystems; reactions are grouped by the subsystem or pathway that their identifiers have in BiGG, VMH, KEGG or MetaCyc, so a group may be only a fragment of its pathway.

- Butanoyl-CoA <-> Isobutyryl-CoA in the cytosol. Isobutyryl-CoA mutase (EC 5.4.99.13), no gene assigned.
- Acetoacetate + Succinyl-CoA -> Acetoacetyl-CoA + Succinate in the cytosol. 3-oxoacid CoA-transferase (Succinyl-CoA: acetoacetate) (EC 2.8.3.5), encoded by WP_026725591.1 or WP_026725592.1 or (WP_026725591.1 and WP_026725592.1).
- Menaquinone 8 [cytosol] + Succinate [cytosol] + 2 H+ [periplasm] -> Fumarate [cytosol] + 2 H+ [cytosol] + Menaquinol 8 [cytosol]. Fumarate reductase / succinate dehydrogenase (irreversible) (periplasmic, membrane potential dissipating), encoded by WP_026725196.1 and WP_026725197.1 and WP_026725199.1.

Genes: WP_026725196.1, WP_026725197.1, WP_026725199.1, WP_026725591.1, WP_026725592.1

Subsystem: Central Metabolism